Hormone signaling - Alexandromys fortis (reed vole)
KEGG pathway mfot04081
Organism: Alexandromys fortis (reed vole) (Eukaryotes > Animals > Mammals > Rodents)
The steps and any description are KEGG's general ones. This genome's genes are matched to them by orthology.
Class: Environmental Information Processing > Signaling molecules and interaction

## Interactions and regulation (reference wiring, genes placed by orthology)
- Key: -> activation, -| inhibition, => induced expression, =| repressed expression, --- binding, -+- dissociation, ..> indirect effect, -/- lost interaction, ... state change.
- Trh -> Trhr/126515558 [TRHR]
- Trhr/126515558 [TRHR] -> Gna11 group (Gna11, Gna14, Gna15, Gnb1, Gnb2, Gnb3, Gnb4, Gnb5, Gng2, Gng3, Gng4, Gng5, Gng7, Gng8, Gng10, Gng11, Gng12, Gng13, Gngt1, Gngt2, 126510731 [GNAQ], 126507651 [GNG2], 126515642 [GNG2], 126487356 [GNG5], 126489684 [GNG5], 126489890 [GNG5], 126499229 [GNG5], 126505515 [GNG5])
- Gna11 group -> Plcb1 group (Plcb1, Plcb4, Plcb2, Plcb3)
- Nppa -> Npr1; Npr3
- Npr1 -> 3',5'-Cyclic GMP
- 3',5'-Cyclic GMP -> Prkg1/Prkg2
- Npr3 -> Gnai3 group (Gnai3, Gnai2, Gnai1, Gnao1, Gnb1, Gnb2, Gnb3, Gnb4, Gnb5, Gng2, Gng3, Gng4, Gng5, Gng7, Gng8, Gng10, Gng11, Gng12, Gng13, Gngt1, Gngt2, 126512093 [GNAI], 126507651 [GNG2], 126515642 [GNG2], 126487356 [GNG5], 126489684 [GNG5], 126489890 [GNG5], 126499229 [GNG5], 126505515 [GNG5])
- Gnai3 group -| Adcy1 group (Adcy1, Adcy2, Adcy3, Adcy4, Adcy5, Adcy6, Adcy7, Adcy8, Adcy9)
- Adcy1 group -> 3',5'-Cyclic AMP
- 3',5'-Cyclic AMP -> Prkaca/Prkacb/126512697 [PKA]
- Urodilatin -> Npr3; Npr1
- Ghrh -> Ghrhr
- Ghrhr -> Gnb1 group (Gnb1, Gnb2, Gnb3, Gnb4, Gnb5, Gng2, Gng3, Gng4, Gng5, Gng7, Gng8, Gng10, Gng11, Gng12, Gng13, Gngt1, Gngt2, 126508019 [GNAS], 126508023 [GNAS], 126507651 [GNG2], 126515642 [GNG2], 126487356 [GNG5], 126489684 [GNG5], 126489890 [GNG5], 126499229 [GNG5], 126505515 [GNG5])
- Gnb1 group -> Adcy1 group
- Sst -> Sstr1 group (Sstr1, Sstr2, Sstr3, Sstr4, Sstr5)
- Sstr1 group -> Gnai3 group
- Gnrh1 -> Gnrhr
- Gnrhr -> Gna11 group; Gnb1 group
- Crh group (Crh, Ucn, Ucn2, Ucn3) -> Crhr1/Crhr2
- Crhr1/Crhr2 -> Gna11 group; Gnai3 group; Gnb1 group
- Nppb -> Npr1; Npr3
- Nppc -> Npr2; Npr3
- Npr2 -> 3',5'-Cyclic GMP
- L-Noradrenaline/L-Adrenaline -> Adra1a/Adra1b/Adra1d; Adra2a/Adra2b/Adra2c; Adrb1/Adrb2/Adrb3
- Adrb1/Adrb2/Adrb3 -> Gnb1 group; Gnai3 group
- Adra2a/Adra2b/Adra2c -> Gnai3 group
- Adra1a/Adra1b/Adra1d -> Gna11 group
- Hcrt -> Hcrtr1/Hcrtr2
- Hcrtr1/Hcrtr2 -> Gna11 group; Gnb1 group
- Prlh -> Prlhr
- Prlhr -> Gna11 group; Gnai3 group
- Agt -> Agtr1/126501581 [AGTR1]; Agtr2
- Agtr2 -> Gnai3 group
- Gnai3 group -> Nos1
- Agtr1/126501581 [AGTR1] -> Gna11 group
- Hamp -| Slc40a1
- Dopamine -> Drd1/Drd5; Drd2/Drd3/Drd4; the complex of Drd1 + Drd2
- Drd2/Drd3/Drd4 -> Gnai3 group
- Drd1/Drd5 -> Gnb1 group
- Drd1 -> Gna11 group
- Drd1 --- Drd2
- Pmch -> Mchr1
- Mchr1 -> Gna11 group; Gnai3 group
- Oxt -> Oxtr
- Oxtr -> Gna11 group
- Avp -> Avpr1a/Avpr1b; Avpr2
- Avpr2 -> Gna11 group
- Avpr1a/Avpr1b -> Gnb1 group
- Igf1/Igf2 -> Igf1r
- Igf1r -> Irs1 group (Irs1, Irs2, Irs4, 126493980 [IRS3])
- Irs1 group -> Pik3ca group (Pik3ca, Pik3cb, Pik3cd, Pik3r2, Pik3r3, Pik3r1)
- Ins -> Insr
- Insr -> Irs1 group
- Gcg -> Gcgr
- Gcgr -> Gnb1 group; Gna11 group
- Penk/Pdyn/Pnoc -> Oprd1 group (Oprd1, Oprk1, Oprm1, Oprl1)
- Oprd1 group -> Gna11 group; Gnai3 group
- Tshb/Cga -> Tshr
- Tshr -> Gnb1 group; Gna11 group
- Gh1 -> Ghr
- Ghr -> Jak2
- Jak2 -> Stat5b/126510317 [STAT5A]
- beta-Endorphin -> Oprd1 group
- Iapp -> Calcr/Ramp2/Ramp3
- Calcr/Ramp2/Ramp3 -> Gnb1 group
- Epo -> Epor
- Epor -> Jak2
- Ghrl -> Ghsr
- Ghsr -> Gnb1 group; Gna11 group
- Fshb/Cga -> Fshr
- Fshr -> Gnb1 group
- 3',5'-Cyclic AMP -> Rapgef3/Rapgef4
- Lhb/Cga -> Lhcgr
- Lhcgr -> Gnb1 group; Gna11 group
- alpha-Melanotropin/beta-Melanotropin/gamma-Melanotropin -> Mc1r group (Mc1r, Mc2r, Mc3r, Mc4r)
- Mc1r group -> Gnb1 group; Gnai3 group; Gna11 group
- Corticotropin -> Mc1r group
- Gast -> Cckbr
- Cckbr -> Gna11 group; Gna12 group (Gna12, Gna13, Gnb1, Gnb2, Gnb3, Gnb4, Gnb5, Gng2, Gng3, Gng4, Gng5, Gng7, Gng8, Gng10, Gng11, Gng12, Gng13, Gngt1, Gngt2, 126507651 [GNG2], 126515642 [GNG2], 126487356 [GNG5], 126489684 [GNG5], 126489890 [GNG5], 126499229 [GNG5], 126505515 [GNG5])
- Gna12 group -> Rhoa group (Rhoa, 126500660 [RHOA], 126508779 [RHOA], 126513781 [RHOA])
- Cck -> Cckar/Cckbr
- Cckar/Cckbr -> Gna11 group; Gna12 group
- Gucy2c -> 3',5'-Cyclic GMP
- Gipr -> Gnb1 group
- Prl group (Prl, 126501649 [PRL], 126501733 [PRL], 126501734 [PRL]) -> Prlr
- Prlr -> Jak2
- Jak2 -> Stat3/Stat5b/126510317 [STAT5A]
- Triiodothyronine -> Thra/Thrb
- Vip -> Vipr1
- Vipr1 -> Gnb1 group; Gnai3 group; Gna11 group
- Glucagon-like peptide 1 -> Glp1r
- Glp1r -> Gnb1 group; Gna11 group
- Calcb/126502346 [CALC] -> Calcr
- Calcr -> Gnb1 group; Gnai3 group; Gna11 group
- Triiodothyronine -> Itgav/Itgb3
- Itgav/Itgb3 -> Plcb1 group; Src
- Thyroxine -> Itgav/Itgb3
- Calcitonin gene-related peptide 1/Calcitonin gene-related peptide 2 -> Calcr
- Amh -> Amhr2
- Amhr2 -> Smad1/Smad5/Smad9
- Amhr2 --- Acvr1/Bmpr1a/Bmpr1b
- Smad1/Smad5/Smad9 -> Smad4
- Estradiol-17beta -> Esr1/Esr2; Gper1
- Gper1 -> Gnb1 group
- Esr1/Esr2 -> Src
- Src -> Pik3ca group
- Pth -> Pth1r
- Pth1r -> Gna11 group; Gnb1 group
- Pthlh -> Pth1r
- Adipoq -> Adipor1/Adipor2/126488530 [ADIPOR]
- Adipor1/Adipor2/126488530 [ADIPOR] -> Appl1
- Appl1 -> Stk11
- Lep -> Lepr
- Lepr -> Jak2
- Thpo -> Mpl
- Mpl -> Jak2

## Genes
- Pik3ca (126499173): phosphatidylinositol 4,5-bisphosphate 3-kinase catalytic subunit alpha isoform [K00922; EC 2.7.1.153]
- Pik3cb (126499912): phosphatidylinositol 4,5-bisphosphate 3-kinase catalytic subunit beta isoform isoform X1 [K00922; EC 2.7.1.153]
- Pik3cd (126508229): phosphatidylinositol 4,5-bisphosphate 3-kinase catalytic subunit delta isoform isoform X1 [K00922; EC 2.7.1.153]
- Dio1 (126497952): type I iodothyronine deiodinase isoform X1 [K01562; EC 1.21.99.4]
- Pik3r2 (126491758): phosphatidylinositol 3-kinase regulatory subunit beta [K02649]
- Pik3r3 (126494148): phosphatidylinositol 3-kinase regulatory subunit gamma [K02649]
- Pik3r1 (126512534): phosphatidylinositol 3-kinase regulatory subunit alpha isoform X1 [K02649]
- Adra1a (126488415): adrenergic receptor alpha-1A [K04135]
- Adra1b (126499381): adrenergic receptor alpha-1B [K04136]
- Adra1d (126496631): adrenergic receptor alpha-1D [K04137]
- Adra2a (126506174): adrenergic receptor alpha-2A [K04138]
- Adra2b (126496823): adrenergic receptor alpha-2B [K04139]
- Adra2c (126500681): adrenergic receptor alpha-2C [K04140]
- Adrb1 (126505866): adrenergic receptor beta-1 [K04141]
- Adrb2 (126511060): adrenergic receptor beta-2 [K04142]
- Adrb3 (126504467): adrenergic receptor beta-3 [K04143]
- Drd1 (126502682): dopamine receptor D1 [K04144]
- Drd2 (126510007): D(2) dopamine receptor [K04145]
- Drd3 (126505783): dopamine receptor D3 [K04146]
- Drd4 (126498200): dopamine receptor D4 [K04147]
- Agtr1 (126490666): type-1 angiotensin II receptor [K04166]
- 126501581: type-1 angiotensin II receptor A [K04166]
- Agtr2 (126492191): angiotensin II receptor type 2 [K04167]
- Cckar (126506543): cholecystokinin A receptor [K04194]
- Cckbr (126494115): cholecystokinin B receptor [K04195]
- Mc1r (126515480): melanocortin 1 receptor [K04199]
- Mc2r (126511095): melanocortin 2 receptor [K04200]
- Mc3r (126508036): melanocortin 3 receptor [K04201]
- Mc4r (126511113): melanocortin 4 receptor [K04202]
- Oprd1 (126507263): delta-type opioid receptor [K04213]
- Oprk1 (126514730): kappa-type opioid receptor [K04214]
- Oprm1 (126497649): mu-type opioid receptor [K04215]
- Oprl1 (126507032): nociceptin receptor [K04216]
- Sstr1 (126499577): somatostatin receptor 1 [K04217]
- Sstr2 (126500511): somatostatin receptor 2 [K04218]
- Sstr3 (126515828): somatostatin receptor 3 [K04219]
- Sstr4 (126512022): somatostatin receptor 4 [K04220]
- Sstr5 (126497758): somatostatin receptor 5 [K04221]
- Avpr1a (126496469): arginine vasopressin receptor 1A [K04226]
- Avpr1b (126505100): arginine vasopressin receptor 1B [K04227]
- Avpr2 (126490226): arginine vasopressin receptor 2 [K04228]
- Oxtr (126505542): oxytocin receptor [K04229]
- Hcrtr1 (126508918): hypocretin (orexin) receptor 1 [K04238]
- Hcrtr2 (126491624): hypocretin (orexin) receptor 2 [K04239]
- Gper1 (126514338): G-protein coupled estrogen receptor 1 [K04246]
- Fshr (126504064): follicle stimulating hormone receptor [K04247]
- Lhcgr (126504063): lutropin-choriogonadotropic hormone receptor [K04248]
- Tshr (126507715): thyrotropin receptor [K04249]
- Gnrhr (126506329): gonadotropin-releasing hormone receptor [K04280]
- Trhr (126514439): thyrotropin-releasing hormone receptor [K04282]
- 126515558: thyrotropin-releasing hormone receptor [K04282]
- Ghsr (126501385): growth hormone secretagogue receptor [K04284]
- Prlhr (126505632): prolactin releasing hormone receptor [K04314]
- Mchr1 (126492130): melanin-concentrating hormone receptor 1 [K04320]
- Prkaca (126487741): cAMP-dependent protein kinase catalytic subunit alpha [K04345; EC 2.7.11.11]
- Prkacb (126512376): cAMP-dependent protein kinase catalytic subunit beta isoform X1 [K04345; EC 2.7.11.11]
- 126512697: cAMP-dependent protein kinase catalytic subunit alpha-like [K04345; EC 2.7.11.11]
- Gna12 (126514346): guanine nucleotide-binding protein subunit alpha-12 [K04346]
- Gng12 (126493349): guanine nucleotide-binding protein G(I)/G(S)/G(O) subunit gamma-12 [K04347]
- Rapgef4 (126489701): rap guanine nucleotide exchange factor 4 isoform X1 [K04351]
- Jak2 (126511730): tyrosine-protein kinase JAK2 [K04447; EC 2.7.10.2]
- Smad4 (126507371): mothers against decapentaplegic homolog 4 isoform X1 [K04501]
- Rhoa (126499773): transforming protein RhoA [K04513]
- 126500660: transforming protein RhoA isoform X1 [K04513]
- 126508779: transforming protein RhoA-like [K04513]
- 126513781: transforming protein RhoA-like isoform X1 [K04513]
- Ins (126498130): insulin [K04526]
- Insr (126491593): insulin receptor isoform X1 [K04527; EC 2.7.10.1]
- Gnao1 (126502958): guanine nucleotide-binding protein G(o) subunit alpha isoform X1 [K04534]
- Gnb1 (126493216): guanine nucleotide-binding protein G(I)/G(S)/G(T) subunit beta-1 [K04536]
- Gnb2 (126493984): guanine nucleotide-binding protein G(I)/G(S)/G(T) subunit beta-2 [K04537]
- Gnb4 (126499250): guanine nucleotide-binding protein subunit beta-4 [K04538]
- Gnb5 (126491703): guanine nucleotide-binding protein subunit beta-5 [K04539]
- Gng3 (126498502): guanine nucleotide-binding protein G(I)/G(S)/G(O) subunit gamma-3 [K04540]
- Gng4 (126501666): guanine nucleotide-binding protein G(I)/G(S)/G(O) subunit gamma-4 [K04541]
- 126487356: guanine nucleotide-binding protein G(I)/G(S)/G(O) subunit gamma-5 [K04542]
- 126489684: guanine nucleotide-binding protein G(I)/G(S)/G(O) subunit gamma-5 [K04542]
- 126489890: guanine nucleotide-binding protein G(I)/G(S)/G(O) subunit gamma-5 [K04542]
- 126499229: guanine nucleotide-binding protein G(I)/G(S)/G(O) subunit gamma-5 [K04542]
- 126505515: guanine nucleotide-binding protein G(I)/G(S)/G(O) subunit gamma-5 [K04542]
- Gng5 (126512384): guanine nucleotide-binding protein G(I)/G(S)/G(O) subunit gamma-5 [K04542]
- Gng7 (126489349): guanine nucleotide-binding protein G(I)/G(S)/G(O) subunit gamma-7 [K04543]
- Gng8 (126494797): guanine nucleotide-binding protein G(I)/G(S)/G(O) subunit gamma-8 [K04544]
- Gng10 (126515228): guanine nucleotide-binding protein G(I)/G(S)/G(O) subunit gamma-10 [K04545]
- Gng11 (126493569): guanine nucleotide-binding protein G(I)/G(S)/G(O) subunit gamma-11 [K04546]
- Gng13 (126512992): guanine nucleotide-binding protein G(I)/G(S)/G(O) subunit gamma-13 [K04547]
- Gngt1 (126493570): guanine nucleotide-binding protein G(T) subunit gamma-T1 [K04548]
- Gngt2 (126510518): guanine nucleotide-binding protein G(I)/G(S)/G(O) subunit gamma-T2 [K04549]
- Calcr (126493575): calcitonin receptor [K04576]
- Crhr1 (126487546): corticotropin releasing hormone receptor 1 [K04578]
- Crhr2 (126509553): corticotropin releasing hormone receptor 2 [K04579]
- Gipr (126490966): gastric inhibitory polypeptide receptor [K04580]
- Glp1r (126502228): glucagon-like peptide 1 receptor [K04581]
- Gcgr (126500417): glucagon receptor [K04583]
- Ghrhr (126509576): growth hormone releasing hormone receptor [K04584]
- Pth1r (126499924): parathyroid hormone receptor 1 [K04585]
- Vipr1 (126501090): vasoactive intestinal peptide receptor 1 [K04589]
- Gnai3 (126487932): guanine nucleotide-binding protein G(i) subunit alpha [K04630]
- Gnai2 (126499907): guanine nucleotide-binding protein G(i) subunit alpha [K04630]
- Gnai1 (126500134): guanine nucleotide-binding protein G(i) subunit alpha [K04630]
- 126512093: guanine nucleotide-binding protein G(i) subunit alpha [K04630]
- 126508019: guanine nucleotide-binding protein G(s) subunit alpha [K04632]
- 126508023: guanine nucleotide-binding protein G(s) subunit alpha [K04632]
- 126510731: guanine nucleotide-binding protein G(q) subunit alpha [K04634]
- Gna11 (126489320): guanine nucleotide-binding protein subunit alpha-11 [K04635]
- Gna14 (126510545): guanine nucleotide-binding protein subunit alpha-14 [K04636]
- Gna15 (126489351): guanine nucleotide-binding protein subunit alpha-15 [K04637]
- Gna13 (126514965): guanine nucleotide-binding protein subunit alpha-13 [K04639]
- Amh (126489213): muellerian-inhibiting factor [K04665]
- Amhr2 (126491184): anti-Muellerian hormone type-2 receptor isoform X1 [K04672; EC 2.7.11.30]
- Bmpr1a (126500597): bone morphogenetic protein receptor type-1A [K04673; EC 2.7.11.30]
- Acvr1 (126488629): activin receptor type-1 [K04675; EC 2.7.11.30]
- Smad1 (126513249): mothers against decapentaplegic homolog 1 [K04676]
- Stat3 (126510305): signal transducer and activator of transcription 3 isoform X1 [K04692]
- Lepr (126497971): leptin receptor isoform X1 [K05062]
- Epor (126490575): erythropoietin receptor isoform X1 [K05079]
- Ghr (126499710): growth hormone receptor isoform X1 [K05080]
- Prlr (126499691): prolactin receptor isoform X1 [K05081]
- Mpl (126513162): thrombopoietin receptor isoform X1 [K05082]
- Igf1r (126505922): insulin-like growth factor 1 receptor [K05087; EC 2.7.10.1]
- Cck (126501182): cholecystokinin [K05226]
- Pomc (126490723): pro-opiomelanocortin [K05228]
- Pmch (126503697): pro-MCH [K05229]
- Sst (126512278): somatostatin [K05237]
- Avp (126496816): vasopressin-neurophysin 2-copeptin [K05242]
- Oxt (126496718): oxytocin-neurophysin 1 [K05243]
- Hcrt (126510316): orexin [K05246]
- Fshb (126504705): follitropin subunit beta [K05250]
- Tshb (126510835): thyrotropin subunit beta isoform X1 [K05251]
- Gnrh1 (126488426): progonadoliberin-1 [K05252]
- Trh (126512463): thyrotropin releasing hormone [K05253]
- Ghrl (126505482): appetite-regulating hormone [K05254]
- Crh (126501418): corticoliberin [K05256]
- Ucn2 (126499769): urocortin-2 [K05257]
- Ucn3 (126506801): urocortin-3 [K05257]
- Gcg (126488800): pro-glucagon [K05259]
- Ghrh (126507048): somatoliberin isoform X1 [K05260]
- Pth (126487575): parathyroid hormone [K05261]
- Vip (126497658): VIP peptides [K05264]
- Prlh (126514254): prolactin-releasing peptide [K05269]
- Lep (126501109): leptin [K05424]
- Epo (126494007): erythropoietin [K05437]
- Gh1 (126514988): somatotropin [K05438]
- 126501649: prolactin-5A1-like [K05439]
- 126501733: prolactin-like [K05439]
- 126501734: prolactin-6A1-like isoform X1 [K05439]
- Prl (126501878): prolactin isoform X1 [K05439]
- Igf1 (126503857): insulin-like growth factor I isoform X1 [K05459]
- Thra (126510246): thyroid hormone receptor alpha [K05547]
- Src (126507045): proto-oncogene tyrosine-protein kinase Src [K05704; EC 2.7.10.2]
- Drd5 (126500691): dopamine receptor D5 [K05840]
- Plcb1 (126494829): 1-phosphatidylinositol 4,5-bisphosphate phosphodiesterase beta-1 isoform X1 [K05858; EC 3.1.4.11]
- Plcb4 (126496688): 1-phosphatidylinositol 4,5-bisphosphate phosphodiesterase beta-4 isoform X1 [K05858; EC 3.1.4.11]
- Plcb2 (126496753): 1-phosphatidylinositol 4,5-bisphosphate phosphodiesterase beta-2 isoform X1 [K05858; EC 3.1.4.11]
- Plcb3 (126498359): 1-phosphatidylinositol 4,5-bisphosphate phosphodiesterase beta-3 [K05858; EC 3.1.4.11]
- Itgav (126487714): integrin alpha-V isoform X1 [K06487]
- Itgb3 (126487550): integrin beta-3 isoform X1 [K06493]
- Thpo (126504255): thrombopoietin isoform X1 [K06854]
- Irs2 (126498321): insulin receptor substrate 2 [K07187]
- Adipoq (126512286): adiponectin [K07296]
- 126488530: LOW QUALITY PROTEIN: adiponectin receptor protein 1-like [K07297]
- Adipor1 (126504976): adiponectin receptor protein 1 [K07297]
- Adipor2 (126505442): adiponectin receptor protein 2 [K07297]
- Stk11 (126489360): serine/threonine-protein kinase STK11 isoform X1 [K07298; EC 2.7.11.1]
- Prkg1 (126511287): cGMP-dependent protein kinase 1 isoform X1 [K07376; EC 2.7.11.12]
- Gnb3 (126514867): guanine nucleotide-binding protein G(I)/G(S)/G(T) subunit beta-3 [K07825]
- Gng2 (126491401): guanine nucleotide-binding protein G(I)/G(S)/G(O) subunit gamma-2 [K07826]
- 126507651: guanine nucleotide-binding protein G(I)/G(S)/G(O) subunit gamma-2 [K07826]
- 126515642: guanine nucleotide-binding protein G(I)/G(S)/G(O) subunit gamma-2 [K07826]
- Rapgef3 (126493026): Rap guanine nucleotide exchange factor 3 [K08014]
- Iapp (126497334): islet amyloid polypeptide [K08039]
- Adcy1 (126500995): adenylate cyclase type 1 [K08041; EC 4.6.1.1]
- Adcy2 (126503179): adenylate cyclase type 2 [K08042; EC 4.6.1.1]
- Adcy3 (126490736): adenylate cyclase type 3 isoform X1 [K08043; EC 4.6.1.1]
- Adcy4 (126490851): adenylate cyclase type 4 isoform X1 [K08044; EC 4.6.1.1]
- Adcy5 (126512151): adenylate cyclase type 5 [K08045; EC 4.6.1.1]
- Adcy6 (126493775): adenylate cyclase type 6 [K08046; EC 4.6.1.1]
- Adcy7 (126487138): adenylate cyclase type 7 isoform X1 [K08047; EC 4.6.1.1]
- Adcy8 (126503596): adenylate cyclase type 8 [K08048; EC 4.6.1.1]
- Adcy9 (126492532): adenylate cyclase type 9 isoform X1 [K08049; EC 4.6.1.1]
- Slc16a10 (126499095): MFS transporter, MCT family, solute carrier family 16 (monocarboxylic acid transporters), member 10 [K08187]
- Slc16a2 (126491579): MFS transporter, MCT family, solute carrier family 16 (monocarboxylic acid transporters), member 2 [K08231]
- Thrb (126500609): thyroid hormone receptor beta [K08362]
- Ramp2 (126510552): receptor activity modifying protein 2 [K08448]
- Ramp3 (126500722): receptor activity modifying protein 3 [K08449]
- Lhb (126488103): lutropin subunit beta [K08521]
- Cga (126503682): glycoprotein hormones alpha chain [K08522]
- Esr1 (126497559): estrogen receptor isoform X1 [K08550]
- Esr2 (126508461): estrogen receptor beta isoform X1 [K08551]
- Appl1 (126511217): DCC-interacting protein 13-alpha [K08733]
- Slco1c1 (126497397): solute carrier organic anion transporter family, member 1C [K08747]
- Agt (126504617): angiotensinogen [K09821]
- 126510317: LOW QUALITY PROTEIN: signal transducer and activator of transcription 5A-like [K11223]
- Stat5b (126510303): signal transducer and activator of transcription 5B isoform X1 [K11224]
- Gucy2c (126497258): guanylyl cyclase C [K12320; EC 4.6.1.2]
- Npr1 (126516165): atrial natriuretic peptide receptor 1 isoform X1 [K12323; EC 4.6.1.2]
- Npr2 (126509819): atrial natriuretic peptide receptor 2 [K12324; EC 4.6.1.2]
- Npr3 (126499755): atrial natriuretic peptide clearance receptor [K12325]
- Calcb (126502307): calcitonin gene-related peptide 2 [K12332]
- 126502346: calcitonin [K12332]
- Nppa (126508247): natriuretic peptides A [K12334]
- Nppb (126508243): natriuretic peptides B [K12335]
- Nppc (126489085): C-type natriuretic peptide [K12336]
- Nos1 (126511745): LOW QUALITY PROTEIN: nitric oxide synthase, brain [K13240; EC 1.14.13.39]
- Bmpr1b (126488355): bone morphogenetic protein receptor type-1B isoform X1 [K13578; EC 2.7.11.30]
- Gast (126510210): gastrin [K13768]
- Igf2 (126498128): insulin-like growth factor II isoform X1 [K13769]
- Slc40a1 (126511820): solute carrier family 40 (iron-regulated transporter), member 1 [K14685]
- Hephl1 (126487666): ferroxidase HEPHL1 [K14735; EC 1.16.3.1]
- Heph (126490834): hephaestin isoform X1 [K14735; EC 1.16.3.1]
- Pdyn (126496125): proenkephalin-B [K15840]
- Irs1 (126512943): insulin receptor substrate 1 [K16172]
- Smad5 (126502648): mothers against decapentaplegic homolog 5 [K16790]
- Smad9 (126487469): mothers against decapentaplegic homolog 9 [K16791]
- 126493980: insulin receptor substrate 3 [K17445]
- Irs4 (126489634): insulin receptor substrate 4 [K17446]
- Dio2 (126507778): type II iodothyronine deiodinase isoform X1 [K17904; EC 1.21.99.4]
- Penk (126514615): proenkephalin-A [K18832]
- Prkg2 (126506457): cGMP-dependent protein kinase 2 isoform X1 [K19477; EC 2.7.11.12]
- Pthlh (126515222): parathyroid hormone-related protein [K22608]
- Hamp (126486678): hepcidin [K23106]
- Ucn (126492236): urocortin [K23142]
- Pnoc (126507574): prepronociceptin [K25696]
